Membrane Lipid Metabolism in Heliobacterium modesticaldum Ice1 Ice1 ATCC 51547
Subsystem of EMBL GEMs Heliobacterium modesticaldum Ice1 Ice1 ATCC 51547, a genome-scale metabolic model of Heliobacterium modesticaldum Ice1 Ice1 ATCC 51547. It holds 37 reactions and 9 genes.
The model file names no subsystems; reactions are grouped by the subsystem or pathway that their identifiers have in BiGG, VMH, KEGG or MetaCyc, so a group may be only a fragment of its pathway.

1. Acyl-CoA dehydrogenase (octanoyl-CoA), EC 1.3.99.3
   FAD + Octanoyl-CoA (n-C8:0CoA) ⇌ FADH2 + Trans-Oct-2-enoyl-CoA  (cytosol)

2. 3-hydroxyacyl-CoA dehydratase (3-hydroxyoctanoyl-CoA), EC 4.2.1.74
   (S)-3-Hydroxyoctanoyl-CoA ⇌ H2O + Trans-Oct-2-enoyl-CoA  (cytosol)
   Genes: WP_012282195.1

3. 3-cis-2-trans-enoyl-CoA isomerase, EC 5.3.3.8
   Tetradecenoyl-CoA (n-C14:1CoA) ⇌ Trans-Tetradec-2-enoyl-CoA  (cytosol)
   Genes: WP_012282195.1 or WP_012282511.1

4. 3-hydroxyacyl-CoA dehydratase (3-hydroxytetradecanoyl-CoA), EC 4.2.1.74
   (S)-3-Hydroxytetradecanoyl-CoA ⇌ H2O + Trans-Tetradec-2-enoyl-CoA  (cytosol)
   Genes: WP_012282195.1

5. 3-cis-2-trans-enoyl-CoA isomerase, EC 5.3.3.8
   Hexadecenoyl-CoA (n-C16:1CoA) ⇌ Trans-Hexadec-2-enoyl-CoA  (cytosol)
   Genes: WP_012282195.1 or WP_012282511.1

6. 3-hydroxyacyl-CoA dehydratase (3-hydroxyhexadecanoyl-CoA), EC 4.2.1.74
   (S)-3-Hydroxyhexadecanoyl-CoA ⇌ H2O + Trans-Hexadec-2-enoyl-CoA  (cytosol)
   Genes: WP_012282195.1

7. 3-cis-2-trans-enoyl-CoA isomerase, EC 5.3.3.8
   Octadecenoyl-CoA (n-C18:1CoA) ⇌ Trans-Octadec-2-enoyl-CoA  (cytosol)
   Genes: WP_012282195.1 or WP_012282511.1

8. 3-hydroxyacyl-CoA dehydratase (3-hydroxyoctadecanoyl-CoA), EC 4.2.1.134
   (S)-3-Hydroxyoctadecanoyl-CoA ⇌ H2O + Trans-Octadec-2-enoyl-CoA  (cytosol)
   Genes: WP_012282195.1

9. 3-hydroxyacyl-CoA dehydratase (3-hydroxybutanoyl-CoA), EC 4.2.1.55
   (S)-3-Hydroxybutanoyl-CoA ⇌ Crotonoyl-CoA + H2O  (cytosol)
   Genes: WP_012282195.1

10. 3-hydroxyacyl-CoA dehydrogenase (acetoacetyl-CoA), EC 1.1.1.35
   (S)-3-Hydroxybutanoyl-CoA + NAD+ → Acetoacetyl-CoA + H+ + NADH  (cytosol)
   Genes: WP_012282511.1

11. Acetyl-CoA C-acetyltransferase, EC 2.3.1.9
   2 Acetyl-CoA ⇌ Acetoacetyl-CoA + CoA  (cytosol)
   Genes: WP_041314714.1

12. 3-hydroxyacyl-CoA dehydrogenase (3-oxooctadecanoyl-CoA), EC 1.1.1.35
   (S)-3-Hydroxyoctadecanoyl-CoA + NAD+ → 3-Oxooctadecanoyl-CoA + H+ + NADH  (cytosol)
   Genes: WP_012282511.1

13. Acetyl-CoA acyltransferase (hexadecanoyl-CoA), (r)
   3-Oxooctadecanoyl-CoA + CoA ⇌ Acetyl-CoA + Palmitoyl-CoA (n-C16:0CoA)  (cytosol)

14. Acetyl-CoA C-acyltransferase (butanoyl-CoA) (r), EC 2.3.1.9
   Acetyl-CoA + Butanoyl-CoA ⇌ 3-Oxohexanoyl-CoA + CoA  (cytosol)
   Genes: WP_012281246.1

15. 3-hydroxyacyl-CoA dehydrogenase (3-oxohexanoyl-CoA), EC 1.1.1.35
   3-Oxohexanoyl-CoA + H+ + NADH ⇌ (S)-3-Hydroxyhexanoyl-CoA + NAD+  (cytosol)
   Genes: WP_012281247.1

16. 3-hydroxyacyl-CoA dehydratase (3-hydroxyhexanoyl-CoA), EC 4.2.1.74
   (S)-3-Hydroxyhexanoyl-CoA ⇌ H2O + Trans-Hex-2-enoyl-CoA  (cytosol)
   Genes: WP_012282195.1

17. 3-hydroxyacyl-CoA dehydrogenase (3-oxohexanoyl-CoA), EC 1.1.1.35
   (S)-3-Hydroxyhexanoyl-CoA + NAD+ → 3-Oxohexanoyl-CoA + H+ + NADH  (cytosol)
   Genes: WP_012282511.1

18. Acetyl-CoA C-acyltransferase (hexanoyl-CoA) (r), EC 2.3.1.9
   Acetyl-CoA + Hexanoyl-CoA (n-C6:0CoA) ⇌ 3-Oxooctanoyl-CoA + CoA  (cytosol)
   Genes: WP_012281246.1

19. 3-hydroxyacyl-CoA dehydrogenase (3-oxooctanoyl-CoA), EC 1.1.1.35
   3-Oxooctanoyl-CoA + H+ + NADH ⇌ (S)-3-Hydroxyoctanoyl-CoA + NAD+  (cytosol)
   Genes: WP_012281247.1

20. 3-hydroxyacyl-CoA dehydrogenase (3-oxooctanoyl-CoA), EC 1.1.1.35
   (S)-3-Hydroxyoctanoyl-CoA + NAD+ → 3-Oxooctanoyl-CoA + H+ + NADH  (cytosol)
   Genes: WP_012282511.1

21. Acetyl-CoA C-acyltransferase (octanoyl-CoA) (r), EC 2.3.1.9
   Acetyl-CoA + Octanoyl-CoA (n-C8:0CoA) ⇌ 3-Oxodecanoyl-CoA + CoA  (cytosol)
   Genes: WP_012281246.1

22. 3-hydroxyacyl-CoA dehydrogenase (3-oxodecanoyl-CoA), EC 1.1.1.35
   3-Oxodecanoyl-CoA + H+ + NADH ⇌ (S)-3-Hydroxydecanoyl-CoA + NAD+  (cytosol)
   Genes: WP_012281247.1

23. 3-hydroxyacyl-CoA dehydratase (3-hydroxydecanoyl-CoA), EC 4.2.1.74
   (S)-3-Hydroxydecanoyl-CoA ⇌ Trans-Dec-2-enoyl-CoA + H2O  (cytosol)
   Genes: WP_012282195.1

24. 3-hydroxyacyl-CoA dehydrogenase (3-oxodecanoyl-CoA), EC 1.1.1.35
   (S)-3-Hydroxydecanoyl-CoA + NAD+ → 3-Oxodecanoyl-CoA + H+ + NADH  (cytosol)
   Genes: WP_012282511.1

25. Acetyl-CoA C-acyltransferase (tetradecanoyl-CoA) (r), EC 2.3.1.9
   Acetyl-CoA + Tetradecanoyl-CoA (n-C14:0CoA) ⇌ 3-Oxohexadecanoyl-CoA + CoA  (cytosol)
   Genes: WP_012281246.1

26. 3-hydroxyacyl-CoA dehydrogenase (3-oxohexadecanoyl-CoA), EC 1.1.1.35
   3-Oxohexadecanoyl-CoA + H+ + NADH ⇌ (S)-3-Hydroxyhexadecanoyl-CoA + NAD+  (cytosol)
   Genes: WP_012281247.1

27. 3-hydroxyacyl-CoA dehydrogenase (3-oxohexadecanoyl-CoA), EC 1.1.1.35
   (S)-3-Hydroxyhexadecanoyl-CoA + NAD+ → 3-Oxohexadecanoyl-CoA + H+ + NADH  (cytosol)
   Genes: WP_012282511.1

28. Acetyl-CoA carboxylase, EC 6.4.1.2
   Acetyl-CoA + ATP + Bicarbonate → ADP + H+ + Malonyl-CoA + Phosphate  (cytosol)

29. Malonyl-CoA-ACP transacylase, EC 2.3.1.86
   Acyl carrier protein + Malonyl-CoA ⇌ CoA + Malonyl-[acyl-carrier protein]  (cytosol)
   Genes: WP_012283220.1

30. Beta-ketoacyl-ACP synthase, EC 2.3.1.86
   Acetyl-ACP + H+ + Malonyl-[acyl-carrier protein] → Acyl carrier protein + Acetoacetyl-ACP + CO2  (cytosol)
   Genes: WP_012281531.1 or WP_012283218.1 or WP_012283224.1

31. Acetyl-CoA ACP transacylase, EC 2.3.1.86
   Acyl carrier protein + Acetyl-CoA ⇌ Acetyl-ACP + CoA  (cytosol)
   Genes: WP_012283218.1 or WP_012283224.1

32. Beta-ketoacyl-ACP synthase (2), EC 2.3.1.180
   Acetyl-CoA + H+ + Malonyl-[acyl-carrier protein] → Acetoacetyl-ACP + CO2 + CoA  (cytosol)
   Genes: WP_012283218.1 or WP_012283224.1

33. Malonyl-ACP decarboxylase, EC 4.1.1.87
   H+ + Malonyl-[acyl-carrier protein] → Acetyl-ACP + CO2  (cytosol)
   Genes: WP_012283218.1 or WP_012283224.1

34. 3-hydroxyacyl-CoA dehydrogenase (3-oxododecanoyl-CoA), EC 1.1.1.35
   3-Oxododecanoyl-CoA + H+ + NADH ⇌ (S)-3-Hydroxydodecanoyl-CoA + NAD+  (cytosol)
   Genes: WP_012281247.1

35. 3-hydroxyacyl-CoA dehydrogenase (3-oxododecanoyl-CoA), EC 1.1.1.35
   (S)-3-Hydroxydodecanoyl-CoA + NAD+ → 3-Oxododecanoyl-CoA + H+ + NADH  (cytosol)
   Genes: WP_012282511.1

36. 3-hydroxyacyl-CoA dehydrogenase (3-oxotetradecanoyl-CoA), EC 1.1.1.35
   3-Oxotetradecanoyl-CoA + H+ + NADH ⇌ (S)-3-Hydroxytetradecanoyl-CoA + NAD+  (cytosol)
   Genes: WP_012281247.1

37. 3-hydroxyacyl-CoA dehydrogenase (3-oxotetradecanoyl-CoA), EC 1.1.1.35
   (S)-3-Hydroxytetradecanoyl-CoA + NAD+ → 3-Oxotetradecanoyl-CoA + H+ + NADH  (cytosol)
   Genes: WP_012282511.1